Propanoyl-CoA degradation in Parasedimentitalea huanghaiensis

Class: Metabolic intermediate metabolism. Proteins placed by automatic annotation (unreviewed entries).

Sub-pathway: succinyl-CoA from propanoyl-CoA
Step 1 of 3: propionyl-CoA carboxylase (EC 6.4.1.3). Genes: GO984_14250 (A0A6L6WK70)
  propanoyl-CoA + hydrogencarbonate + ATP = (S)-methylmalonyl-CoA + ADP + phosphate + H(+) [RHEA:23720]
